Organism: Planococcus citreus. Proteins placed by automatic annotation (unreviewed entries).

Sub-pathway: (R)-pantoate from 3-methyl-2-oxobutanoate
Step 1 of 2: 3-methyl-2-oxobutanoate hydroxymethyltransferase (EC 2.1.2.11). Genes: panB (DFR62_1549, A0A497YMH4)
  (6R)-5,10-methylene-5,6,7,8-tetrahydrofolate + 3-methyl-2-oxobutanoate + H2O = 2-dehydropantoate + (6S)-5,6,7,8-tetrahydrofolate [RHEA:11824]
Step 2 of 2: 2-dehydropantoate 2-reductase (EC 1.1.1.169). Genes: DFR62_2462 (A0A497YI23), DFR62_2717 (A0A497YNR1)
  (R)-pantoate + NADP(+) = 2-dehydropantoate + NADPH + H(+) [RHEA:16233]

Sub-pathway: beta-alanine from L-aspartate
Step 1 of 1: aspartate 1-decarboxylase (EC 4.1.1.11). Genes: panD (DFR62_0104, A0A497YJQ7)
  L-aspartate + H(+) = beta-alanine + CO2 [RHEA:19497]

Sub-pathway: (R)-pantothenate from (R)-pantoate and beta-alanine
Step 1 of 1: pantoate--beta-alanine ligase (AMP-forming) (EC 6.3.2.1). Genes: panC (DFR62_0105, A0A497YNQ0)
  (R)-pantoate + beta-alanine + ATP = (R)-pantothenate + AMP + diphosphate + H(+) [RHEA:10912]

Pathway: (R)-pantothenate biosynthesis (cofactor biosynthesis) in Planococcus citreus.
